MapMan bin: Photosynthesis > photophosphorylation > photosystem II
Species: Cucumis sativus
Database: MapMan bin assignment (MapMan store resource 536)
Identifier: 1.1.1
Parent bin: Photosynthesis > photophosphorylation
Child terms with annotated genes: Photosynthesis > photophosphorylation > photosystem II > LHC-II complex (12); Photosynthesis > photophosphorylation > photosystem II > PS-II complex (27); Photosynthesis > photophosphorylation > photosystem II > assembly (26); Photosynthesis > photophosphorylation > photosystem II > repair and reassembly cycle (10); Photosynthesis > photophosphorylation > photosystem II > photosynthetic acclimation (29)

Photosynthesis > photophosphorylation > photosystem II > LHC-II complex (12):
- csav3_1g019610
- csav3_1g032510
- csav3_3g005950
- csav3_3g031580
- csav3_4g026100
- csav3_4g037740
- csav3_5g039350
- csav3_6g005340
- csav3_6g013800
- csav3_6g051520
- csav3_6g051530
- csav3_7g002620

Photosynthesis > photophosphorylation > photosystem II > PS-II complex (27):
- csav3_1g011330
- csav3_1g040810
- csav3_2g001270
- csav3_2g004030
- csav3_2g025120
- csav3_3g032110
- csav3_4g007520
- csav3_4g007600
- csav3_5g013710
- csav3_5g030690
- csav3_6g042680
- csav3_7g027520
- csav3_ung207960
- yp_247579.1
- yp_247582.1
- yp_247583.1
- yp_247593.1
- yp_247594.1
- yp_247595.1
- yp_247596.1
- yp_247613.1
- yp_247614.1
- yp_247615.1
- yp_247616.1
- yp_247626.1
- yp_247627.1
- yp_247629.1

Photosynthesis > photophosphorylation > photosystem II > assembly (26):
- csav3_6g047590
- csav3_2g004360
- csav3_3g006270
- csav3_6g005050
- csav3_6g012790
- csav3_3g018030
- csav3_4g004370
- csav3_3g001110
- csav3_3g016270
- yp_247628.1
- csav3_6g031060
- csav3_7g030600
- csav3_7g031880
- csav3_3g019580
- csav3_7g008540
- csav3_5g040160
- csav3_4g024440
- csav3_3g017320
- csav3_2g004910
- csav3_3g007570
- csav3_3g002290
- csav3_3g034730
- csav3_2g013300
- csav3_4g000660
- csav3_3g027490
- csav3_7g004300

Photosynthesis > photophosphorylation > photosystem II > repair and reassembly cycle (10):
- csav3_7g005790
- csav3_5g036960
- csav3_4g037130
- csav3_3g045770
- csav3_3g012890
- csav3_3g042370
- csav3_5g026220
- csav3_5g038040
- csav3_4g017550
- csav3_2g025190

Photosynthesis > photophosphorylation > photosystem II > photosynthetic acclimation (29):
csav3_1g006050 csav3_1g007920 csav3_1g036560 csav3_1g037900 csav3_1g043150 csav3_1g044300 csav3_1g045680 csav3_2g002980 csav3_2g008330 csav3_2g009240 csav3_2g010250 csav3_2g016630 csav3_3g008350 csav3_3g019720 csav3_3g023260 csav3_4g008970 csav3_4g027240 csav3_4g027340 csav3_5g005620 csav3_5g025330 csav3_5g026110 csav3_5g027180 csav3_5g039130 csav3_6g008350 csav3_6g034480
csav3_6g042430 csav3_7g008250 csav3_7g033430 yp_247611.1
